Polyunsaturated fatty acids biosynthesis in Fragaria vesca

Organism: Fragaria vesca. PlantSEED functional roles with their genes and reactions; genes were assigned by protein similarity to curated Arabidopsis enzymes.

Long-chain-fatty-acid--CoA ligase (EC 6.2.1.3)
  genes: mrna32090.1-v1.0-hybrid, mrna11172.1-v1.0-hybrid, mrna20573.1-v1.0-hybrid, mrna20575.1-v1.0-hybrid, mrna15543.1-v1.0-hybrid, mrna22536.1-v1.0-hybrid, mrna22539.1-v1.0-hybrid, mrna05818.1-v1.0-hybrid
  ATP + CoA + octanoate <=> PPi + AMP + Octanoyl-CoA
  ATP + CoA + Decanoate <=> PPi + AMP + Decanoyl-CoA
  ATP + CoA + Linoleate <=> PPi + AMP + Linoleoyl-CoA
  ATP + CoA + Palmitate <=> PPi + AMP + Palmitoyl-CoA
  ATP + CoA + Myristic acid <=> PPi + AMP + Myristoyl-CoA
  ATP + CoA + ocdca <=> PPi + AMP + strcoa
  ATP + CoA + Oleate <=> PPi + AMP + cis-octadec-9-enoyl-coa
  ATP + CoA + Nervonic acid <=> PPi + AMP + Nervonoyl-CoA
  ATP + CoA + Docosanoate <=> PPi + AMP + Behenoyl-CoA
Omega-6 fatty acid desaturase (EC 1.14.19.-)
  genes: mrna10071.1-v1.0-hybrid, mrna22642.1-v1.0-hybrid, mrna24414.1-v1.0-hybrid
  O2 + Donor-H2 + Oleoyl-groups <=> 2 H2O + Acceptor + Linoleoyl-groups
  1-(9Z-octadecenoyl)-2-(7Z,10Z-hexadecadienoyl)-3-O-beta-D-galactosyl-sn-glycerol <=> 2 H+ + 1-(9Z,12Z-octadecadienoyl)-2-(7Z,10Z-hexadecadienoyl)-3-O-beta-D-galactosyl-sn-glycerol
  1-(9Z,12Z,15Z-octadecatrienoyl)-2-(7Z-hexadecenoyl)-3-O-beta-D-galactosyl-sn-glycerol <=> 2 H+ + 1-(9Z,12Z,15Z-octadecatrienoyl)-2-(7Z,10Z-hexadecadienoyl)-3-O-beta-D-galactosyl-sn-glycerol
  1-(9Z-octadecenoyl)-2-(7Z,10Z,13Z-hexadecatrienoyl)-3-O-beta-D-galactosyl-sn-glycerol <=> 2 H+ + 1-(9Z,12Z-octadecadienoyl)-2-(7Z,10Z,13Z-hexadecatrienoyl)-3-O-beta-D-galactosyl-sn-glycerol
  1-18:1-2-16:0-digalactosyldiacylglycerol <=> 2 H+ + 1-18:2-2-16:0-digalactosyldiacylglycerol
  1-(9Z-octadecenoyl)-2-(7Z-hexadecenoyl)-3-O-beta-D-galactosyl-sn-glycerol, <=> 2 H+ + 1-(9Z,12Z-octadecadienoyl)-2-(7Z-hexadecenoyl)-3-O-beta-D-galactosyl-sn-glycerol
  1-(9Z-octadecenoyl)-2-(7Z-hexadecenoyl)-3-O-beta-D-galactosyl-sn-glycerol, <=> 2 H+ + 1-(9Z-octadecenoyl)-2-(7Z,10Z-hexadecadienoyl)-3-O-beta-D-galactosyl-sn-glycerol
  1-(9Z-octadecenoyl)-2-(3E-hexadecenoyl)-sn-glycero-3-phospho-(1'-sn-glycerol) <=> 2 H+ + 1-(9Z,12Z-octadecadienoyl)-2-(3E-hexadecenoyl)-sn-glycero-3-phospho-(1'-sn-glycerol)
  1-(9Z,12Z-octadecadienoyl)-2-(7Z-hexadecenoyl)-3-O-beta-D-galactosyl-sn-glycerol <=> 2 H+ + 1-(9Z,12Z-octadecadienoyl)-2-(7Z,10Z-hexadecadienoyl)-3-O-beta-D-galactosyl-sn-glycerol
  1-(9Z-octadecenoyl)-2-hexadecanoyl-3-O-beta-D-galactosyl-sn-glycerol <=> 2 H+ + 1-(9Z,12Z-octadecadienoyl)-2-hexadecanoyl-3-O-beta-D-galactosyl-sn-glycerol
  1-18:1-2-16:0-phosphatidylglycerol <=> 2 H+ + 1-(9Z,12Z-octadecadienoyl)-2-hexadecanoyl-sn-glycero-3-phospho-(1'-sn-glycerol)

Class: Fatty acids

MetaCyc pathways covered: linoleate biosynthesis I (plants)